Clusters of the STRING functional association network
Organism: Haloferax mediterranei ATCC 33500

Proton-transporting two-sector ATPase complex, and Phospholipase D/Transphosphatidylase: atpH, atpI, atpK, atpE, atpC, atpF, atpA, atpB, bat, atpD, HFX_RS01495, ppa, ppk
Proton-transporting two-sector ATPase complex: atpI, atpK, atpE, atpC, atpF, atpA, atpB, atpD
Ribbon-helix-helix protein, CopG, and Tubulin/FtsZ-like, C-terminal domain: nikR, ftsZ3, HFX_RS02725, HFX_RS02730, ftsZ-2
Mixed, incl. dUTPase, and Yip1 domain: truD, pth, HFX_RS03050, dcd, HFX_RS03060, aknG, dcd_2
Mixed, incl. Nicotinate and nicotinamide metabolism, and Riboflavin metabolism: apbA, HFX_RS00660, coaE, cinA, ribK, ribB, ribC, mptD, HFX_RS03085, HFX_RS03090, cinA-2, nadR, HFX_RS03910, ribH, tagD, dfp, folP, ribG, pncB, nadE, sir2, nadK, dnaJ-3, HFX_RS10495, nadC1, nadB, nadA, panB, lasT, HFX_RS09040, folP-2, mptE
Mixed, incl. Riboflavin metabolism, and Cellular modified amino acid biosynthetic process: apbA, HFX_RS00660, coaE, ribK, ribB, ribC, mptD, HFX_RS03085, HFX_RS03090, ribH, tagD, dfp, folP, ribG, panB, lasT, HFX_RS09040, folP-2, mptE
Riboflavin metabolism, and Folic acid biosynthetic process: ribK, ribB, ribC, mptD, ribH, tagD, folP, ribG, lasT, HFX_RS09040, folP-2, mptE
Riboflavin metabolism: ribK, ribB, ribC, ribH, tagD, ribG
Folic acid biosynthetic process, and Pterin binding enzyme: mptD, folP, lasT, HFX_RS09040, folP-2, mptE
Pantothenate metabolic process, and Coenzyme A biosynthetic process: apbA, HFX_RS03085, HFX_RS03090, dfp, panB
Nicotinate and nicotinamide metabolism, and ADP-ribose diphosphatase activity: cinA, cinA-2, nadR, HFX_RS03910, pncB, nadE, sir2, nadK, dnaJ-3, HFX_RS10495, nadC1, nadB, nadA
ATP-NAD kinase N-terminal domain, and NAD synthase: nadR, HFX_RS03910, nadE, sir2, nadK
Quinolinate metabolic process, and FAD dependent oxidoreductase: dnaJ-3, HFX_RS10495, nadC1, nadB, nadA
Mixed, incl. Exoribonuclease activity, and GTP binding domain: cat, HFX_RS01235, vacB, HFX_RS04075, hflX, HFX_RS07125, apa, thiI, HFX_RS19135, HFX_RS13400, HFX_RS13395, HFX_RS13390, HFX_RS13385, engB, wecD-2, miaB, rnj
Mixed, incl. Exoribonuclease activity, and Thiazole metabolic process: vacB, HFX_RS04075, apa, thiI, HFX_RS19135, miaB, rnj
Mixed, incl. GTP binding domain, and Tetrahydrofolate interconversion: hflX, HFX_RS13400, HFX_RS13395, HFX_RS13390, HFX_RS13385, engB
Mixed, incl. rRNA modification, and Methyltransferase small domain: HFX_RS07530, HFX_RS07535, nuc, HFX_RS13420, HFX_RS13415
Biosynthesis of amino acids: lysC, hisG, ilvE2, hom, hisI, hisH, pheA2, ilvA, thrC4, leuA, ilvE, trpD2, trpE_2, aroE, trpC, trpB, trpA, fbaB, aroB, aroD, thrC, HFX_RS04465, hisF, aroC, aroA, tyrA, pheA1, aroK, leuB, leuD, leuC, HFX_RS07680, ilvC, ilvN, ilvB, leuA2, trpD, thrB, pabA, trpE, trpF, trpD-2, asd, ilvD, hisD, serB, thrC-2, hisB, hisA, hisI-2
Phenylalanine, tyrosine and tryptophan biosynthesis, and Histidine biosynthesis: hisG, hisI, hisH, pheA2, trpD2, trpE_2, aroE, trpC, trpB, trpA, fbaB, aroB, aroD, hisF, aroC, aroA, tyrA, pheA1, aroK, trpD, pabA, trpE, trpF, trpD-2, hisD, serB, hisB, hisA, hisI-2
Aromatic amino acid family biosynthetic process: pheA2, trpD2, trpE_2, aroE, trpC, trpB, trpA, fbaB, aroB, aroD, aroC, aroA, tyrA, pheA1, aroK, trpD, pabA, trpE, trpF, trpD-2
Chorismate metabolic process, and Aromatic amino acid family biosynthetic process, prephenate pathway: pheA2, aroE, fbaB, aroB, aroD, aroC, aroA, tyrA, pheA1, aroK
Chorismate biosynthetic process: aroE, aroD, aroC, aroA, aroK
Tryptophan biosynthetic process: trpD2, trpE_2, trpC, trpB, trpA, trpD, pabA, trpE, trpF, trpD-2
Tryptophan biosynthesis: trpC, trpB, trpA, trpF, trpD-2
Anthranilate synthase activity: trpD2, trpE_2, trpD, pabA, trpE
Histidine biosynthesis: hisH, hisF, hisD, hisB, hisA, hisI-2
Valine, leucine and isoleucine biosynthesis, and Threonine biosynthetic process: lysC, ilvE2, hom, ilvA, thrC4, leuA, ilvE, thrC, HFX_RS04465, leuB, leuD, leuC, ilvC, ilvN, ilvB, leuA2, thrB, asd, ilvD, thrC-2
Valine, leucine and isoleucine biosynthesis: ilvE2, leuA, ilvE, leuB, leuD, leuC, ilvC, ilvN, ilvB, leuA2, ilvD
C5-Branched dibasic acid metabolism: leuB, leuD, leuC, ilvC, ilvN, ilvB
Threonine metabolic process, and Threonine synthase activity: lysC, hom, ilvA, thrC4, thrC, thrB, asd, thrC-2
Tyrosine metabolism: cobD, mfnA, avtA, hisC, avtA-2, perA, HFX_RS10530
Lysine metabolic process, and Arginine biosynthesis: argF, argE, argD, argB, argC, argX, lysW, argH, argG, argE-2, HFX_RS05370, dapE, dapF, lysA, dapD, dapB, kdgA2, HFX_RS05405, HFX_RS05410, argE-3
Arginine biosynthetic process: argF, argE, argD, argB, argC, argX, lysW, argH, argG, argE-2, dapE, argE-3
Arginine biosynthesis: argD, argB, argC, argH, argG
Ornithine metabolic process: argF, argE, argE-2, dapE, argE-3
Diaminopimelate metabolic process: dapF, lysA, dapD, dapB, kdgA2
Purine metabolism, and UMP biosynthetic process: purO, nrdA1, nrdB1, guaA, pyrE, apt1, HFX_RS01560, grxC, dgt, guaAA_1, icc, purK, purE, purL, apt2, purB, purH, purA, uraA, guaB, HFX_RS06640, surE, purM, udp, cdd, purD, pyrC, ham1, purL-2, purS, purC, tmk, pbuX, apt3, carB, grx, nrdA_2, carA, pyrF, udp-2, guaA-2, ushA, purF, ndk, udk, tdk, pyrD, upp
Purine metabolism, and UMP biosynthetic process: purO, guaA, pyrE, apt1, HFX_RS01560, dgt, guaAA_1, icc, purK, purE, purL, apt2, purB, purH, purA, uraA, guaB, HFX_RS06640, surE, purM, udp, cdd, purD, pyrC, ham1, purL-2, purS, purC, pbuX, apt3, carB, carA, pyrF, udp-2, guaA-2, ushA, purF, ndk, udk, tdk, pyrD, upp
Purine metabolism, and De novo UMP biosynthetic process: purO, guaA, pyrE, apt1, HFX_RS01560, dgt, guaAA_1, icc, purK, purE, purL, apt2, purB, purH, purA, uraA, guaB, HFX_RS06640, surE, purM, purD, pyrC, ham1, purL-2, purS, purC, pbuX, apt3, carB, carA, pyrF, guaA-2, purF, ndk, pyrD
Ribonucleoside monophosphate biosynthetic process: purO, pyrE, HFX_RS01560, purK, purE, purL, purB, purH, purA, uraA, purM, purD, pyrC, purL-2, purS, purC, pbuX, carB, carA, pyrF, purF, pyrD
